Organism: Parasulfuritortus cantonensis. Proteins placed by automatic annotation (unreviewed entries).

Sub-pathway: menaquinol from 1,4-dihydroxy-2-naphthoate
Step 2 of 2: demethylmenaquinone methyltransferase (EC 2.1.1.163); 2-methoxy-6-polyprenyl-1,4-benzoquinol methylase (EC 2.1.1.201). Genes: ubiE (EZJ19_11915, A0A4R1B831)
  a 2-demethylmenaquinol + S-adenosyl-L-methionine = a menaquinol + S-adenosyl-L-homocysteine + H(+) [RHEA:42640]
  a 2-methoxy-6-(all-trans-polyprenyl)benzene-1,4-diol + S-adenosyl-L-methionine = a 5-methoxy-2-methyl-3-(all-trans-polyprenyl)benzene-1,4-diol + S-adenosyl-L-homocysteine + H(+) [RHEA:28286]

Pathway: menaquinone biosynthesis (quinol/quinone metabolism) in Parasulfuritortus cantonensis.
